16bestgem Fistulifera solaris: ceramide and sphingolipid recycling and degradation (yeast)
Organism: Fistulifera solaris
4 reactions and 24 genes.

reaction | equation | compartment | EC | gene rule | PMID
RXN-13733: dihydroceramidase | a dihydroceramide + H2O ⇌ sphinganine + a carboxylate | cytosol | - | (FisN_13Hh311) or (FisN_13Lh311) | -
SPHINGANINE-KINASE-RXN: sphingosine kinase | sphinganine + ATP → H+ + sphinganine 1-phosphate + ADP | cytosol | - | FisN_16Hh151 and FisN_16Lh151 | -
RXN-9623: Palmitate:CoA ligase (AMP-forming) | palmitate + CoA + ATP → palmitoyl-CoA + diphosphate + AMP | cytosol | - | (FisN_26Lh078 and FisN_26Hh078) or (FisN_6Lh368 and FisN_6Hh368) or (FisN_6Lh119 and FisN_6Hh119) or (FisN_9Lh213 and FisN_9Hh213) or (FisN_14Hh316 and FisN_14Lh316) or (FisN_33Lh039 and FisN_33Hh039) or (FisN_9Hh201 and FisN_9Lh201) or (FisN_5Hh080 and FisN_5Lh080) or (FisN_2Lh426 and FisN_2Hh426) or (FisN_6Lh119 and FisN_2Lh426 and FisN_6Hh119 and FisN_2Hh426) or (FisN_5Lh284 and FisN_5Hh284) | -
RXN3O-458: sphingosine kinase | ATP + phytosphingosine → H+ + phytosphingosine (C18) 1-phosphate + ADP | cytosol | - | FisN_16Hh151 and FisN_16Lh151 | -